Organism: Vibrio nigripulchritudo. Proteins placed by automatic annotation (unreviewed entries).

Member: dTDP-4-dehydrorhamnose reductase (EC 1.1.1.133). Genes: rmlD (VIBNI_A3644, U4K2W8)
  dTDP-beta-L-rhamnose + NADP(+) = dTDP-4-dehydro-beta-L-rhamnose + NADPH + H(+) [RHEA:21796]

Pathway: LPS O-antigen biosynthesis (bacterial outer membrane biogenesis) in Vibrio nigripulchritudo.
